MapMan bin: RNA processing > mRNA silencing > miRNA pathway > miRNA biogenesis > methyltransferase (HEN1)
Species: Spirodela polyrhiza
Database: MapMan bin assignment (MapMan store resource 545)
Identifier: 16.5.2.1.8
Parent bin: RNA processing > mRNA silencing > miRNA pathway > miRNA biogenesis

Genes assigned to this bin (1):
- spipo32g0008700
